Organism: Gallus gallus

Inferred computationally, by protein orthology, from the curated human pathway; names of forms and residue numbers follow that pathway's proteins.

Steps in order:

Step 1. LTK binds ALKAL ligand
2 Homologues of LTK [plasma membrane] + ALKAL1,2 [extracellular region] → LTK dimer:ALKAL1,2 [plasma membrane]
Where:
  Homologues of LTK = any of LTK (ALK), LTK
  ALKAL1,2 = any of A0A8V0XIK0, FAM150B
  LTK dimer:ALKAL1,2 = complex of 2 Homologues of LTK, ALKAL1,2
References, PMID: 34819673, 34646012, 25331893, 26630010, 30061385, 9223670, 18849880, 26418745
Followed by: step 2

Step 2. Autophosphorylation of LTK dimer:ALKAL1,2
5 ATP [cytosol] + LTK dimer:ALKAL1,2 [plasma membrane] → 5 ADP [cytosol] + p-5Y LTK dimer:ALKAL1,2 [plasma membrane]
Catalyst: LTK dimer:ALKAL1,2 [plasma membrane], protein tyrosine kinase activity (active unit: Homologues of LTK) (EC 2.7.10.2)
Where:
  p-5Y LTK dimer:ALKAL1,2 = complex of ALKAL1,2, 2 Homologues of p-6Y-LTK
  Homologues of p-6Y-LTK = any of p-6Y-LTK (ALK), p-6Y-LTK
  p-6Y-LTK (ALK): with O4'-phospho-L-tyrosine at 485, O4'-phospho-L-tyrosine at 672, O4'-phospho-L-tyrosine at 721, O4'-phospho-L-tyrosine at 753, O4'-phospho-L-tyrosine at 779, O4'-phospho-L-tyrosine at 862
  p-6Y-LTK: with O4'-phospho-L-tyrosine at 485, O4'-phospho-L-tyrosine at 672, O4'-phospho-L-tyrosine at 721, O4'-phospho-L-tyrosine at 753, O4'-phospho-L-tyrosine at 779, O4'-phospho-L-tyrosine at 862
References, PMID: 10445845, 25331893, 7650032, 9223670, 18849880, 8910363
Followed by: step 6, step 3, step 9, step 10

Step 3. Active LTK binds IRS1
LOC107051846 [cytosol] + p-5Y LTK dimer:ALKAL1,2 [plasma membrane] → Active LTK:IRS1 [plasma membrane]
Where:
  Active LTK:IRS1 = complex of LOC107051846, p-5Y LTK dimer:ALKAL1,2
References, PMID: 20548102, 10445845, 7650032, 18849880, 8910363, 22347506
Followed by: step 4

Step 4. Active LTK phosphorylates IRS1
ATP [cytosol] + Active LTK:IRS1 [plasma membrane] → ADP [cytosol] + Active LTK:p-Y IRS1 [plasma membrane]
Catalyst: Active LTK:IRS1 [plasma membrane], protein tyrosine kinase activity (active unit: Homologues of p-6Y-LTK) (EC 2.7.10.2)
Where:
  Active LTK:p-Y IRS1 = complex of phospho-LOC107051846 {O4'-phospho-L-tyrosine}, p-5Y LTK dimer:ALKAL1,2
References, PMID: 14695357, 8910363
Followed by: step 5

Step 5. IRS1 recruits GRB2 to active LTK
Active LTK:p-Y IRS1 [plasma membrane] + GRB2-1 [cytosol] → Active LTK:p-Y IRS1:GRB2 [plasma membrane]
Where:
  Active LTK:p-Y IRS1:GRB2 = complex of LOC107051846, p-5Y LTK dimer:ALKAL1,2, GRB2-1
References, PMID: 7650032, 8910363

Step 6. Active LTK receptor binds SHC1
p-5Y LTK dimer:ALKAL1,2 [plasma membrane] + SHC1-1,SHC1-2,SHC1-3 [cytosol] → Active LTK:SHC1 [plasma membrane]
Where:
  SHC1-1,SHC1-2,SHC1-3 = any of SHC1(1-583)
  Active LTK:SHC1 = complex of p-5Y LTK dimer:ALKAL1,2, SHC1-1,SHC1-2,SHC1-3
References, PMID: 7650032, 9223670, 18849880, 8910363, 22347506
Followed by: step 7

Step 7. Active LTK receptor phosphorylates SHC1
3 ATP [cytosol] + Active LTK:SHC1 [plasma membrane] → 3 ADP [cytosol] + Active LTK:p-3Y SHC1 [plasma membrane]
Catalyst: Active LTK:SHC1 [plasma membrane], protein tyrosine kinase activity (active unit: Homologues of p-6Y-LTK) (EC 2.7.10.2)
Where:
  Active LTK:p-3Y SHC1 = complex of p-3Y SHC1-1,SHC1-2,SHC1-3, p-5Y LTK dimer:ALKAL1,2
  p-3Y SHC1-1,SHC1-2,SHC1-3 = any of phospho-SHC1(1-583) {O4'-phospho-L-tyrosine at 427, O4'-phospho-L-tyrosine at 349, O4'-phospho-L-tyrosine at 350}
References, PMID: 7650032, 8910363, 22347506
Followed by: step 8

Step 8. Active LTK recruits GRB2:SOS1
Active LTK:p-3Y SHC1 [plasma membrane] + GRB2-1:SOS1 [cytosol] → Active LTK:p-3Y SHC1:GRB2:SOS1 [plasma membrane]
Where:
  GRB2-1:SOS1 = complex of SOS1, GRB2-1
  Active LTK:p-3Y SHC1:GRB2:SOS1 = complex of p-3Y SHC1-1,SHC1-2,SHC1-3, p-5Y LTK dimer:ALKAL1,2, GRB2-1:SOS1
References, PMID: 20548102, 7650032, 18849880, 8910363, 22347506

Step 9. Active LTK receptor binds PI3K
PI3K [cytosol] + p-5Y LTK dimer:ALKAL1,2 [plasma membrane] → p-5Y LTK dimer:ALKAL1,2:PI3K [plasma membrane]
Where:
  PI3K = complex of PI3K-regulatory subunit, PI3K-catalytic subunit
  PI3K-regulatory subunit = any of PIK3R1, PIK3R2
  PI3K-catalytic subunit = any of PIK3CA, PIK3CB (RCJMB04_1m2)
  p-5Y LTK dimer:ALKAL1,2:PI3K = complex of PI3K, p-5Y LTK dimer:ALKAL1,2
References, PMID: 9223670, 18849880

Step 10. Active LTK binds GRB2:TNK2
GRB2:TNK2 [cytosol] + p-5Y LTK dimer:ALKAL1,2 [plasma membrane] → Active LTK:GRB2:TNK2 [plasma membrane]
Where:
  GRB2:TNK2 = complex of TNK2, GRB2-1
  Active LTK:GRB2:TNK2 = complex of GRB2:TNK2, p-5Y LTK dimer:ALKAL1,2
References, PMID: 17038317, 10587647, 7650032, 19815557, 8910363, 15308621

Members (13): A0A8V0XIK0, ALK, FAM150B, GRB2, LOC107051846, LTK, PIK3CA, PIK3R1, PIK3R2, RCJMB04_1m2, SHC1, SOS1, TNK2

Pathway: Signaling by LTK
Reactome R-GGA-9842663

Parent pathway: Signaling by Receptor Tyrosine Kinases

References, PMID: 20548102, 10445845, 33196781, 26630010, 7650032, 30061385, 14523447, 14695357, 9174053, 18849880, 34819663, 1655406, 34646012, 8084603, 25331893, 9223670, 9053841, 31227593, 8910363